1,4-dihydroxy-2-naphthoate biosynthesis in Rouxiella aceris

Class: Quinol/quinone metabolism. Proteins placed by automatic annotation (unreviewed entries).

Sub-pathway: 1,4-dihydroxy-2-naphthoate from chorismate
Step 1 of 7: isochorismate synthase (EC 5.4.4.2). Genes: menF (GW590_10340, A0A848MM59)
  chorismate = isochorismate [RHEA:18985]
Step 2 of 7: 2-succinyl-5-enolpyruvyl-6-hydroxy-3-cyclohexene-1-carboxylic-acid synthase (EC 2.2.1.9). Genes: menD (GW590_10345, A0A848MHT8)
  isochorismate + 2-oxoglutarate + H(+) = 5-enolpyruvoyl-6-hydroxy-2-succinyl-cyclohex-3-ene-1-carboxylate + CO2 [RHEA:25593]
Step 3 of 7: 2-succinyl-6-hydroxy-2,4-cyclohexadiene-1-carboxylate synthase (EC 4.2.99.20). Genes: menH (GW590_10350, A0A848MIZ2)
  5-enolpyruvoyl-6-hydroxy-2-succinyl-cyclohex-3-ene-1-carboxylate = (1R,6R)-6-hydroxy-2-succinyl-cyclohexa-2,4-diene-1-carboxylate + pyruvate [RHEA:25597]
Step 4 of 7: o-succinylbenzoate synthase (EC 4.2.1.113). Genes: menC (GW590_10360, A0A848MG05)
  (1R,6R)-6-hydroxy-2-succinyl-cyclohexa-2,4-diene-1-carboxylate = 2-succinylbenzoate + H2O [RHEA:10196]
Step 6 of 7: 1,4-dihydroxy-2-naphthoyl-CoA synthase (EC 4.1.3.36). Genes: menB (GW590_10355, A0A848MGC4)
  2-succinylbenzoyl-CoA + H(+) = 1,4-dihydroxy-2-naphthoyl-CoA + H2O [RHEA:26562]
